# Cagra.0630s0001 targets

Organism: Capsella grandiflora
Source: PlantRegMap
Method: promoter motif matches that lie in conserved elements or pass the FunTFBS conservation filter

Targets with a functional binding site (FunTFBS) (5):
Cagra.4329s0001, Cagra.4553s0022, Cagra.4395s0202, Cagra.2991s0042, Cagra.4290s0005

Targets with a motif in a conserved element (39):
Cagra.5414s0048, Cagra.1725s0132, Cagra.7254s0001, Cagra.2310s0007, Cagra.6122s0001, Cagra.0487s0020, Cagra.7354s0004, Cagra.0596s0043, Cagra.1777s0025, Cagra.4909s0047, Cagra.0084s0049, Cagra.5770s0003, Cagra.0495s0066, Cagra.11026s0002, Cagra.1475s0002, Cagra.0301s0061, Cagra.1945s0005, Cagra.6254s0006, Cagra.0943s0003, Cagra.1317s0046, Cagra.1060s0003, Cagra.1629s0080, Cagra.1225s0033, Cagra.0133s0037, Cagra.8586s0003,
Cagra.0568s0136, Cagra.0007s0021, Cagra.3373s0038, Cagra.3217s0012, Cagra.0228s0058, Cagra.5070s0021, Cagra.2306s0021, Cagra.0016s0004, Cagra.0925s0053, Cagra.4031s0034, Cagra.1372s0011, Cagra.8874s0005, Cagra.0277s0010, Cagra.12637s0001
